Molybdopterin biosynthesis in Campylobacter hyointestinalis subsp. hyointestinalis

Class: Cofactor biosynthesis. Proteins placed by automatic annotation (unreviewed entries).

Member: molybdopterin synthase (EC 2.8.1.12). Genes: moaE (ERS686654_01258, A0A0S4S196)
  2 [molybdopterin-synthase sulfur-carrier protein]-C-terminal-Gly-aminoethanethioate + cyclic pyranopterin phosphate + H2O = molybdopterin + 2 [molybdopterin-synthase sulfur-carrier protein]-C-terminal Gly-Gly + 2 H(+) [RHEA:26333]
Member: molybdopterin adenylyltransferase (EC 2.7.7.75). Genes: mog (ERS686654_00155, A0A0S4R5Q3)
  molybdopterin + ATP + H(+) = adenylyl-molybdopterin + diphosphate [RHEA:31331]
Member: molybdopterin molybdotransferase (EC 2.10.1.1). Genes: moeA_1 (ERS686654_00146, A0A0S4RBH2), moeA_2 (ERS686654_01253, A0A0S4S616)
  adenylyl-molybdopterin + molybdate = Mo-molybdopterin + AMP + H(+) [RHEA:35047]
Member: GTP 3',8-cyclase (EC 4.1.99.22). Genes: moaA (ERS686654_01284, A0A0S4SME2)
  GTP + AH2 + S-adenosyl-L-methionine = (8S)-3',8-cyclo-7,8-dihydroguanosine 5'-triphosphate + 5'-deoxyadenosine + L-methionine + A + H(+) [RHEA:49576]
Member: cyclic pyranopterin monophosphate synthase (EC 4.6.1.17). Genes: moaC (ERS686654_01238, A0A0S4R103)
  (8S)-3',8-cyclo-7,8-dihydroguanosine 5'-triphosphate = cyclic pyranopterin phosphate + diphosphate [RHEA:49580]
